# Mitophagy - yeast - Puccinia graminis
KEGG pathway pgr04139
Organism: Puccinia graminis (Eukaryotes > Fungi > Basidiomycetes > Pucciniomycetes)
Projected from a reference pathway through KEGG orthologs, so not all of it need apply to this organism.
Class: Cellular Processes > Transport and catabolism

Mitophagy, which refers to the selective elimination of impaired or excessive mitochondria, is considered to be the main mechanism for mitochondria quality and quantity control. In yeast, oxidative stress or inhibition of TOR induces expression of Agt32, the indispensable mitochondrial outer membrane receptor. Direct phosphorylation of Atg32 by CK2 triggers mitophagy, and two mitogen-activated protein kinase (MAPK) signal transduction pathways are also important in this process. Atg11 is an adaptor protein for selective autophagy, and recruits the cargo to the phagophore assembly site (PAS), where the autophagosome is generated. Then Atg32-Atg8 interaction enhances the formation of the autophagosome surrounding the mitochondria, which finally fuses with vacuoles for degradation. Atg32-Atg11 interaction may also be regulated by Yme1-mediated processing of Atg32, as well as by mitochondrial fission machinery. Some factors have been suggested to positively or negatively regulate the mitophagy via different mechanisms, including Atg1, Atg33, Mss4, Fmc1, Mdm38, Mip1, and Ubp3-Bre5 deubiquitination complex.

## Interactions and regulation (reference wiring, genes placed by orthology)
  Key: -> activation, -| inhibition, => induced expression, =| repressed expression, --- binding, -+- dissociation, ..> indirect effect, -/- lost interaction, ... state change.
  Sirolimus (JAN/USAN/INN) is linked to PGTG_03326 [MTOR] (relation type not given)
  PGTG_03326 [MTOR] -> the complex of PGTG_15470 [SNRPD3] + PGTG_03168 [SIN3A]/PGTG_21572 [SIN3A]
  PGTG_21516 [SSK1] -> PGTG_22636 [PBS2] (indirect effect)
  PGTG_22636 [PBS2] -> PGTG_04715 [P38] (phosphorylation)
  PGTG_04715 [P38] -> PGTG_15089 [CSNK2A]/PGTG_06180 [CSNK2B]/PGTG_18311 [CSNK2B] (indirect effect)
  PGTG_20747 [MKK1_2] -> PGTG_16812 [MAPK7] (phosphorylation)
  PGTG_12616 [FIS1] -> PGTG_03834 [DNM1L]
  PGTG_03834 [DNM1L] -> PGTG_02432 [ATG11]
  the complex of PGTG_00509 [MDM34] + PGTG_06599 [MDM10] + PGTG_12319 [MDM12]/PGTG_17161 [MDM12] + PGTG_03769 [MMM1] -> PGTG_03834 [DNM1L]

## Genes
  PGTG_03326: atypical/PIKK/FRAP protein kinase [K07203; EC 2.7.11.1]
  PGTG_15470: small nuclear ribonucleoprotein D3 [K11088]
  PGTG_03168: hypothetical protein [K11644]
  PGTG_21572: hypothetical protein [K11644]
  PGTG_04643: hypothetical protein [K08955; EC 3.4.24.-]
  PGTG_12641: AGC/PKC protein kinase [K02677; EC 2.7.11.13]
  PGTG_20747: STE protein kinase [K08294; EC 2.7.12.2]
  PGTG_16812: CMGC/MAPK protein kinase [K04464; EC 2.7.11.24]
  PGTG_21516: hypothetical protein [K11233]
  PGTG_22636: STE/STE7 protein kinase [K11227; EC 2.7.12.2]
  PGTG_04715: CMGC/MAPK/P38 protein kinase [K04441; EC 2.7.11.24]
  PGTG_15089: CMGC/CK2 protein kinase [K03097; EC 2.7.11.1]
  PGTG_06180: casein kinase 2, beta polypeptide [K03115]
  PGTG_18311: casein kinase 2, beta polypeptide [K03115]
  PGTG_12616: hypothetical protein [K17969]
  PGTG_03834: dynamin GTPase [K17065; EC 3.6.5.5]
  PGTG_02432: hypothetical protein [K08330]
  PGTG_00509: hypothetical protein [K17775]
  PGTG_06599: hypothetical protein [K17774]
  PGTG_12319: hypothetical protein [K17765]
  PGTG_17161: hypothetical protein [K17765]
  PGTG_03769: hypothetical protein [K17764]
  PGTG_11663: ULK/ULK protein kinase [K08269; EC 2.7.11.1]
  PGTG_04335: hypothetical protein [K19708; EC 3.1.3.16, 3.1.3.43]
  PGTG_10049: hypothetical protein [K18191]
  PGTG_12102: hypothetical protein [K18191]
  PGTG_09156: hypothetical protein [K02332; EC 2.7.7.7]
  PGTG_21341: hypothetical protein [K17800]

## Related pathways
  MAPK signaling pathway - yeast; Autophagy - yeast
